O-Antigen nucleotide sugar biosynthesis - Oncorhynchus kisutch (coho salmon)
KEGG pathway oki00541
Organism: Oncorhynchus kisutch (coho salmon) (Eukaryotes > Animals > Fishes > other Teleostei)
Genes are placed on KEGG's reference pathway by orthology. The organism may not use every step.
Class: Metabolism > Glycan biosynthesis and metabolism

CMP-Neu5Ac/Neu5Gc biosynthesis, animals, UDP-GlcNAc => CMP-Neu5Ac => CMP-Neu5Gc (module M00955, complete in this genome):
(1) UDP-N-acetyl-alpha-D-glucosamine => N-Acetyl-D-mannosamine. UDP-N-acetyl-alpha-D-glucosamine + H2O <=> N-Acetyl-D-mannosamine + UDP (R00414, EC 3.2.1.183). Catalysed by bifunctional UDP-N-acetylglucosamine 2-epimerase / N-acetylmannosamine kinase: 109894129, 109901157.
(2) N-Acetyl-D-mannosamine => N-Acetyl-D-mannosamine 6-phosphate. ATP + N-Acetyl-D-mannosamine <=> ADP + N-Acetyl-D-mannosamine 6-phosphate (R02705, EC 2.7.1.60). Catalysed by bifunctional UDP-N-acetylglucosamine 2-epimerase / N-acetylmannosamine kinase: 109894129, 109901157.
(3) N-Acetyl-D-mannosamine 6-phosphate <=> N-Acetylneuraminate 9-phosphate. N-Acetylneuraminate 9-phosphate + Orthophosphate <=> N-Acetyl-D-mannosamine 6-phosphate + Phosphoenolpyruvate + H2O (R04435, EC 2.5.1.56, 2.5.1.57). Catalysed by sialic acid synthase: nansa (109894131), 109901155.
(4) N-Acetylneuraminate 9-phosphate => N-Acetylneuraminate. N-Acetylneuraminate 9-phosphate + H2O <=> N-Acetylneuraminate + Orthophosphate (R01805, EC 3.1.3.29). Catalysed by N-acylneuraminate-9-phosphatase: nanp (109899067).
(5) N-Acetylneuraminate <=> CMP-N-acetylneuraminate. CTP + N-Acetylneuraminate <=> Diphosphate + CMP-N-acetylneuraminate (R01117, EC 2.7.7.43). Catalysed by N-acylneuraminate/3-deoxy-D-glycero-D-galacto-nononate cytidylyltransferase: 109876841, 109877423, 109893843, 116366308.
(6) CMP-N-acetylneuraminate => CMP-N-glycoloylneuraminate. CMP-N-acetylneuraminate + 2 Ferrocytochrome b5 + Oxygen + 2 H+ <=> CMP-N-glycoloylneuraminate + 2 Ferricytochrome b5 + H2O (R01115, EC 1.14.18.2). Catalysed by CMP-N-acetylneuraminate monooxygenase: 109876981, 109876982, 116363549.

GDP-L-Fuc biosynthesis, GDP-Man => GDP-L-Fuc (module M01016, complete in this genome):
(1) GDP-mannose => GDP-4-dehydro-6-deoxy-D-mannose. GDP-mannose <=> GDP-4-dehydro-6-deoxy-D-mannose + H2O (R00888, EC 4.2.1.47). Catalysed by GDPmannose 4,6-dehydratase: gmds (109901608).
(2) GDP-4-dehydro-6-deoxy-D-mannose => GDP-L-fucose. GDP-L-fucose + NADP+ <=> GDP-4-dehydro-6-deoxy-D-mannose + NADPH + H+ (R05692, EC 1.1.1.271). Catalysed by GDP-L-fucose synthase: 109880128, 109881320, 109884830, 109884831, 109898087.

Further reactions:
  UDP-glucose => UDP-glucuronate. UDP-glucose + H2O + 2 NAD+ <=> UDP-glucuronate + 2 NADH + 2 H+ (R00286, EC 1.1.1.22). Catalysed by UDPglucose 6-dehydrogenase: 109873017, 109874257, ugdh (109887858).
  dTDP-glucose => dTDP-4-oxo-6-deoxy-D-glucose. dTDP-glucose <=> dTDP-4-oxo-6-deoxy-D-glucose + H2O (R06513, EC 4.2.1.46). Catalysed by dTDP-glucose 4,6-dehydratase: 109879654, 109890358.
  D-Mannose 6-phosphate => 3-Deoxy-D-glycero-D-galacto-non-2-ulopyranosonate 9-phosphate. Phosphoenolpyruvate + D-Mannose 6-phosphate + H2O <=> 3-Deoxy-D-glycero-D-galacto-non-2-ulopyranosonate 9-phosphate + Orthophosphate (R11439, EC 2.5.1.132). Catalysed by sialic acid synthase: nansa, 109901155.
  3-Deoxy-D-glycero-D-galacto-non-2-ulopyranosonate => CMP-3-deoxy-D-glycero-D-galacto-non-2-ulopyranosonate. CTP + 3-Deoxy-D-glycero-D-galacto-non-2-ulopyranosonate <=> Diphosphate + CMP-3-deoxy-D-glycero-D-galacto-non-2-ulopyranosonate (R11441, EC 2.7.7.92). Catalysed by N-acylneuraminate/3-deoxy-D-glycero-D-galacto-nononate cytidylyltransferase: 109876841, 109877423, 109893843, 116366308.
  D-Mannose 1-phosphate <=> GDP-mannose. GTP + D-Mannose 1-phosphate <=> Diphosphate + GDP-mannose (R00885, EC 2.7.7.13). Catalysed by mannose-1-phosphate guanylyltransferase: 109865829, 109871068, gmppb (109891458).
  Ferrocytochrome b5 + N-Acetylneuraminate => Ferricytochrome b5 + N-Glycoloyl-neuraminate. N-Acetylneuraminate + 2 Ferrocytochrome b5 + Oxygen + 2 H+ <=> N-Glycoloyl-neuraminate + 2 Ferricytochrome b5 + H2O (R01803, EC 1.14.18.2). Catalysed by CMP-N-acetylneuraminate monooxygenase: 109876981, 109876982, 116363549.
  N-Glycoloyl-neuraminate <=> CMP-N-glycoloylneuraminate. CTP + N-Glycoloyl-neuraminate <=> Diphosphate + CMP-N-glycoloylneuraminate (R04215, EC 2.7.7.43). Catalysed by N-acylneuraminate/3-deoxy-D-glycero-D-galacto-nononate cytidylyltransferase: 109876841, 109877423, 109893843, 116366308.
  Ferricytochrome b5 => Ferrocytochrome b5. NADH + 2 Ferricytochrome b5 <=> NAD+ + 2 Ferrocytochrome b5 + H+ (R00100, EC 1.6.2.2). Catalysed by cytochrome-b5 reductase: 109886767, 109889589, 109891218, 109894389, 109901434, cyb5r4 (109907768), 109910294.
  N-Acetylneuraminate => N-Acetyl-D-mannosamine. N-Acetylneuraminate <=> N-Acetyl-D-mannosamine + Pyruvate (R01811, EC 4.1.3.3). Catalysed by N-acetylneuraminate lyase: npl (109902557).
  D-Glucose 1-phosphate <=> UDP-glucose. UTP + D-Glucose 1-phosphate <=> Diphosphate + UDP-glucose (R00289, EC 2.7.7.9). Catalysed by UTP--glucose-1-phosphate uridylyltransferase: 109865682, 109877076, 109889697, 116372075.
  N-Acetyl-alpha-D-glucosamine 1-phosphate => UDP-N-acetyl-alpha-D-glucosamine. UTP + N-Acetyl-alpha-D-glucosamine 1-phosphate <=> Diphosphate + UDP-N-acetyl-alpha-D-glucosamine (R00416, EC 2.7.7.23). Catalysed by UDP-N-acetylglucosamine/UDP-N-acetylgalactosamine diphosphorylase: uap1l1 (109868868), 109898045, 109902730.

Compounds on the reference map, across all species:
UDP-glucose; UDP-N-acetyl-alpha-D-glucosamine; GDP-mannose; D-Glucose 1-phosphate; CMP-N-acetylneuraminate; UDP-glucuronate; D-Ribulose 5-phosphate; UDP-N-acetyl-D-galactosamine; N-Acetylneuraminate; D-Mannose 6-phosphate; GDP-L-fucose; CDP-glucose; D-Mannose 1-phosphate; N-Acetyl-D-mannosamine; dTDP-4-dehydro-beta-L-rhamnose; dTDP-glucose; Ferricytochrome b5; Ferrocytochrome b5; D-Arabinose 5-phosphate; UDP-N-acetyl-D-mannosamine; 3-Deoxy-D-manno-octulosonate; CDP-4-dehydro-6-deoxy-D-glucose; GDP-4-dehydro-6-deoxy-D-mannose; CDP-abequose; UDP-L-rhamnose; UDP-L-iduronate; GDP-6-deoxy-D-talose; GDP-6-deoxy-D-mannose; dTDP-6-deoxy-beta-L-talose; dTDP-L-rhamnose; N-Glycoloyl-neuraminate; CDP-3,6-dideoxy-D-glucose; CDP-3,6-dideoxy-D-mannose; CMP-N-glycoloylneuraminate; UDP-4-dehydro-6-deoxy-D-glucose; CMP-3-deoxy-D-manno-octulosonate; N-Acetyl-D-mannosamine 6-phosphate; dTDP-4-amino-4,6-dideoxy-D-glucose; CDP-4-dehydro-3,6-dideoxy-D-glucose; dTDP-4-amino-4,6-dideoxy-D-galactose; 3-Deoxy-D-manno-octulosonate 8-phosphate; N-Acetyl-alpha-D-glucosamine 1-phosphate; UDP-N-acetyl-2-amino-2-deoxy-D-glucuronate; UDP-2-acetamido-4-dehydro-2,6-dideoxyglucose; UDP-2-acetamido-4-amino-2,4,6-trideoxy-alpha-D-glucose; Sedoheptulose 7-phosphate; dTDP-4-acetamido-4,6-dideoxy-D-glucose; UDP-N-acetyl-D-mannosaminouronate; N-Acetylneuraminate 9-phosphate; ADP-D-glycero-beta-D-manno-heptose; ADP-L-glycero-beta-D-manno-heptose; dTDP-D-fucose; D-glycero-beta-D-manno-Heptose 7-phosphate; D-glycero-beta-D-manno-Heptose 1-phosphate; D-glycero-beta-D-manno-Heptose 1,7-bisphosphate; dTDP-4-oxo-6-deoxy-D-glucose; dTDP-3-oxo-6-deoxy-D-glucose; dTDP-3-amino-3,6-dideoxy-D-glucose; UDP-N-acetyl-D-galactosaminuronic acid; UDP-L-Ara4N; UDP-L-Ara4FN; UDP-L-Ara4O; Undecaprenyl phosphate alpha-L-Ara4FN; Undecaprenyl phosphate alpha-L-Ara4N; CDP-4-dehydro-3,6-dideoxy-D-glucose epimer; CDP-ascarylose; UDP-4-keto-rhamnose; UDP-2,3-diacetamido-2,3-dideoxy-alpha-D-glucuronate; UDP-2,3-diacetamido-2,3-dideoxy-alpha-D-mannuronate; UDP-2-acetamido-2,6-dideoxy-beta-L-arabino-hexos-4-ulose; D-glycero-alpha-D-manno-Heptose 7-phosphate; D-glycero-alpha-D-manno-Heptose 1,7-bisphosphate; D-glycero-alpha-D-manno-Heptose 1-phosphate; GDP-D-glycero-alpha-D-manno-heptose; dTDP-3-amino-3,6-dideoxy-alpha-D-galactopyranose; dTDP-3-dehydro-6-deoxy-alpha-D-galactopyranose; UDP-4-amino-4,6-dideoxy-N-acetyl-beta-L-altrosamine; UDP-2,4-bis(acetamido)-2,4,6-trideoxy-beta-L-altropyranose; 2,4-Bis(acetamido)-2,4,6-trideoxy-beta-L-altropyranose; Pseudaminic acid; CMP-pseudaminic acid; dTDP-3-acetamido-3,6-dideoxy-alpha-D-galactopyranose; UDP-N,N'-diacetylbacillosamine; UDP-2-acetamido-3-amino-2,3-dideoxy-alpha-D-glucuronate; UDP-2-acetamido-2-deoxy-alpha-D-ribo-hex-3-uluronate; dTDP-4-acetamido-4,6-dideoxy-alpha-D-galactose; N,N'-Diacetyllegionaminate; CMP-N,N'-diacetyllegionaminate; 2,4-Diacetamido-2,4,6-trideoxy-D-mannopyranose; GDP-4-dehydro-3,6-dideoxy-alpha-D-mannose; GDP-beta-L-colitose; GDP-4-amino-4,6-dideoxy-alpha-D-mannose; GDP-4-acetamido-4,6-dideoxy-alpha-D-mannose; dTDP-alpha-D-fucofuranose; UDP-2-acetamido-2,6-dideoxy-beta-L-talose; UDP-2-acetamido-2,6-dideoxy-beta-L-lyxo-4-hexulose; UDP-N-acetyl-beta-L-fucosamine; 3-Deoxy-D-glycero-D-galacto-non-2-ulopyranosonate; 3-Deoxy-D-glycero-D-galacto-non-2-ulopyranosonate 9-phosphate; CMP-3-deoxy-D-glycero-D-galacto-non-2-ulopyranosonate; UDP-2-acetamido-2-deoxy-alpha-D-galacturonamide; UDP-2,3-dideoxy-2-acetamido-3-acetamidino-alpha-D-mannuronic acid; UDP-2-acetamido-4-(D-alanylamino)-2,4,6-trideoxy-alpha-D-glucopyranose; UDP-2-acetamido-4-(D-alanylamino)-2,4,6-trideoxy-alpha-D-mannopyranose; 2-Acetamido-4-(D-alanylamino)-2,4,6-trideoxy-D-mannopyranose; 5-N-Acetyl-7-N-(D-alanyl)-legionaminic acid; CMP-5-N-acetyl-7-N-(D-alanyl)-legionaminic acid; UDP-2,4-diacetamido-2,4,6-trideoxy-beta-L-idose; UDP-2,4-diacetamido-2,4,6-trideoxy-beta-L-gulose; 2,4-Diacetamido-2,4,6-trideoxy-beta-L-gulose; 5,7-Diacetamido-3,5,7,9-tetradeoxy-L-glycero-D-galacto-non-2-ulosonic acid; CMP-5,7-diacetamido-3,5,7,9-tetradeoxy-L-glycero-D-galacto-non-2-ulosonic acid; dTDP-3-acetamido-3,6-dideoxy-alpha-D-glucose; UDP-2-acetamido-2,6-dideoxy-alpha-D-galactose; UDP-2-acetamido-2,6-dideoxy-alpha-D-glucose; UDP-2,6-dideoxy-2-acetamidino-beta-L-galactose; UDP-4-amino-4,6-dideoxy-N-acetyl-beta-L-idosamine; GDP-N-formyl-alpha-D-perosamine; UDP-2-acetamido-4-amino-2,4,6-trideoxy-D-galactose; UDP-2-acetamido-2-deoxy-L-altruronic acid; UDP-N-acetyl-alpha-D-xylosamine; UDP-yelosamine

Modules complete in this genome:
  CMP-Neu5Ac/Neu5Gc biosynthesis, animals, UDP-GlcNAc => CMP-Neu5Ac => CMP-Neu5Gc (M00955)
  GDP-L-Fuc biosynthesis, GDP-Man => GDP-L-Fuc (M01016)

Related pathways:
  Pentose phosphate pathway; Fructose and mannose metabolism; Amino sugar and nucleotide sugar metabolism
